A KEGG organism pathway
Organism: Sulfolobales archaeon HS-7 (Prokaryotes > Archaea > Thermoproteota > unclassified Sulfolobales)
Genes are placed on KEGG's reference pathway by orthology. The organism may not use every step.

[Reaction sequence 1]
Step 1: D-Gluconic acid => 2-Dehydro-3-deoxy-D-gluconate. D-Gluconic acid <=> 2-Dehydro-3-deoxy-D-gluconate + H2O (R01538, EC 4.2.1.140). Catalysed by gluconate/galactonate dehydratase: HS7_10370.
Step 2: 2-Dehydro-3-deoxy-D-gluconate => 2-Dehydro-3-deoxy-6-phospho-D-gluconate. ATP + 2-Dehydro-3-deoxy-D-gluconate <=> ADP + 2-Dehydro-3-deoxy-6-phospho-D-gluconate (R01541, EC 2.7.1.178). Catalysed by 2-dehydro-3-deoxyglucono/galactono-kinase: HS7_01550.
Step 3: 2-Dehydro-3-deoxy-6-phospho-D-gluconate <=> D-Glyceraldehyde 3-phosphate + Pyruvate (R05605, EC 4.1.2.55). Catalysed by 2-dehydro-3-deoxy-phosphogluconate/2-dehydro-3-deoxy-6-phosphogalactonate aldolase: HS7_04580.
Step 4: New starting compound: D-Galactonate => 2-Dehydro-3-deoxy-D-galactonate. D-Galactonate <=> 2-Dehydro-3-deoxy-D-galactonate + H2O (R03033, EC 4.2.1.140). Catalysed by gluconate/galactonate dehydratase: HS7_10370.
Step 5: 2-Dehydro-3-deoxy-D-galactonate => 2-Dehydro-3-deoxy-6-phospho-D-galactonate. ATP + 2-Dehydro-3-deoxy-D-galactonate <=> ADP + 2-Dehydro-3-deoxy-6-phospho-D-galactonate (R03387, EC 2.7.1.178). Catalysed by 2-dehydro-3-deoxyglucono/galactono-kinase: HS7_01550.
Step 6: 2-Dehydro-3-deoxy-6-phospho-D-galactonate => D-Glyceraldehyde 3-phosphate. 2-Dehydro-3-deoxy-6-phospho-D-galactonate <=> Pyruvate + D-Glyceraldehyde 3-phosphate (R01064, EC 4.1.2.55). Catalysed by 2-dehydro-3-deoxy-phosphogluconate/2-dehydro-3-deoxy-6-phosphogalactonate aldolase: HS7_04580.
Step 7: D-Glyceraldehyde 3-phosphate => 3-Phospho-D-glycerate. D-Glyceraldehyde 3-phosphate + NADP+ + H2O <=> 3-Phospho-D-glycerate + NADPH + H+ (R01058, EC 1.2.1.90). Catalysed by glyceraldehyde-3-phosphate dehydrogenase [NAD(P)+]: HS7_04650. Alternatively: D-Glyceraldehyde 3-phosphate + NAD+ + H2O <=> 3-Phospho-D-glycerate + NADH + H+ (R10860, EC 1.2.1.90). Catalysed by glyceraldehyde-3-phosphate dehydrogenase [NAD(P)+]: HS7_04650.

[Reaction sequence 2]
Step 1: D-Gluconic acid => 2-Dehydro-3-deoxy-D-gluconate. Reaction R01538 (HS7_10370), as in step 1 of reaction sequence 1.
Step 2: 2-Dehydro-3-deoxy-D-gluconate <=> D-Glyceraldehyde + Pyruvate (R08570, EC 4.1.2.55). Catalysed by 2-dehydro-3-deoxy-phosphogluconate/2-dehydro-3-deoxy-6-phosphogalactonate aldolase: HS7_04580.
Step 3: New starting compound: D-Galactonate => 2-Dehydro-3-deoxy-D-galactonate. Reaction R03033 (HS7_10370), as in step 4 of reaction sequence 1.
Step 4: 2-Dehydro-3-deoxy-D-galactonate => D-Glyceraldehyde + Pyruvate. 2-Dehydro-3-deoxy-D-galactonate <=> Pyruvate + D-Glyceraldehyde (R10616, EC 4.1.2.55). Catalysed by 2-dehydro-3-deoxy-phosphogluconate/2-dehydro-3-deoxy-6-phosphogalactonate aldolase: HS7_04580.
Step 5: D-Glyceraldehyde => D-Glycerate. D-Glyceraldehyde + H2O + Oxidized ferredoxin <=> D-Glycerate + H+ + Reduced ferredoxin (R08571, EC 1.2.7.5). Catalysed by aldehyde:ferredoxin oxidoreductase: HS7_03280.

[Reaction sequence 3]
Step 1: D-Fructose 6-phosphate <=> D-arabino-Hex-3-ulose 6-phosphate. D-arabino-Hex-3-ulose 6-phosphate <=> D-Fructose 6-phosphate (R05339, EC 5.3.1.27). Catalysed by 6-phospho-3-hexuloisomerase: HS7_18470.
Step 2: D-arabino-Hex-3-ulose 6-phosphate <=> D-Ribulose 5-phosphate. D-Ribulose 5-phosphate + Formaldehyde <=> D-arabino-Hex-3-ulose 6-phosphate (R05338, EC 4.1.2.43). Catalysed by 3-hexulose-6-phosphate synthase: HS7_17030.
Step 3: D-Ribulose 5-phosphate <=> D-Ribose 5-phosphate. D-Ribose 5-phosphate <=> D-Ribulose 5-phosphate (R01056, EC 5.3.1.6). Catalysed by ribose 5-phosphate isomerase A: HS7_07200.

[Reaction sequence 4 (genes listed for only part of it)]
Step 1: D-Fructose 6-phosphate + D-Glyceraldehyde 3-phosphate <=> D-Erythrose 4-phosphate + D-Xylulose 5-phosphate (R01067, EC 2.2.1.1). Catalysed by transketolase: HS7_06190, HS7_06200.
Step 2: D-Erythrose 4-phosphate + D-Fructose 6-phosphate <=> Sedoheptulose 7-phosphate + D-Glyceraldehyde 3-phosphate. Reaction R08575. No gene is listed for this step.
Step 3: Sedoheptulose 7-phosphate + D-Glyceraldehyde 3-phosphate <=> D-Ribose 5-phosphate + D-Xylulose 5-phosphate (R01641, EC 2.2.1.1). Catalysed by transketolase: HS7_06190, HS7_06200.
Step 4: D-Xylulose 5-phosphate <=> D-Ribulose 5-phosphate. Reaction R01529. No gene is listed for this step.
Step 5: D-Ribulose 5-phosphate <=> D-Ribose 5-phosphate. Reaction R01056 (HS7_07200), as in step 3 of reaction sequence 3.

[Further reactions]
* D-Fructose 6-phosphate <=> alpha-D-Glucose 6-phosphate. alpha-D-Glucose 6-phosphate <=> D-Fructose 6-phosphate (R13199, EC 5.3.1.9). Catalysed by glucose/mannose-6-phosphate isomerase: HS7_03650.
* alpha-D-Glucose 6-phosphate <=> beta-D-Glucose 6-phosphate (R02739, EC 5.3.1.9). Catalysed by glucose/mannose-6-phosphate isomerase: HS7_03650.
* D-Fructose 1,6-bisphosphate <=> D-Glyceraldehyde 3-phosphate. D-Fructose 1,6-bisphosphate <=> Glycerone phosphate + D-Glyceraldehyde 3-phosphate (R01068, EC 4.1.2.13). Catalysed by fructose 1,6-bisphosphate aldolase/phosphatase: HS7_05430; fructose-bisphosphate aldolase, class I: HS7_00170.
* D-Ribose 5-phosphate <=> 5-Phospho-alpha-D-ribose 1-diphosphate. ATP + D-Ribose 5-phosphate <=> AMP + 5-Phospho-alpha-D-ribose 1-diphosphate (R01049, EC 2.7.6.1). Catalysed by ribose-phosphate pyrophosphokinase: HS7_19820.
* D-Fructose 1,6-bisphosphate => D-Fructose 6-phosphate. D-Fructose 1,6-bisphosphate + H2O <=> D-Fructose 6-phosphate + Orthophosphate (R00762, EC 3.1.3.11). Catalysed by fructose 1,6-bisphosphate aldolase/phosphatase: HS7_05430.
* alpha-D-Glucose 6-phosphate <=> beta-D-Fructose 6-phosphate (R02740, EC 5.3.1.9). Catalysed by glucose/mannose-6-phosphate isomerase: HS7_03650.
* D-Glycerate => 2-Phospho-D-glycerate. D-Glycerate + ATP <=> 2-Phospho-D-glycerate + ADP (R08572, EC 2.7.1.165). Catalysed by glycerate 2-kinase: HS7_04670.
* D-Ribose <=> D-Ribose 5-phosphate. ATP + D-Ribose <=> ADP + D-Ribose 5-phosphate (R01051, EC 2.7.1.15). Catalysed by ribokinase: HS7_01780, HS7_15970.
* alpha-D-Ribose 1-phosphate <=> D-Ribose 5-phosphate (R01057, EC 5.4.2.2). Catalysed by phosphomannomutase / phosphoglucomutase: HS7_16760.
* Deoxyribose <=> 2-Deoxy-D-ribose 5-phosphate. 2-Deoxy-D-ribose 5-phosphate + ADP <=> Deoxyribose + ATP (R02750, EC 2.7.1.15). Catalysed by ribokinase: HS7_01780, HS7_15970.
* D-Glucose => D-Glucono-1,5-lactone. D-Glucose + NADP+ <=> D-Glucono-1,5-lactone + NADPH + H+ (R07147, EC 1.1.1.359). Catalysed by aldose 1-dehydrogenase [NAD(P)+]: HS7_05220.

[Compounds on the reference map, across all species]
Pyruvate; D-Glucose; D-Fructose 6-phosphate; D-Ribose 5-phosphate; D-Glyceraldehyde 3-phosphate; 5-Phospho-alpha-D-ribose 1-diphosphate; D-Ribose; 3-Phospho-D-glycerate; D-Glucono-1,5-lactone; D-Ribulose 5-phosphate; 2-Dehydro-3-deoxy-D-gluconate; beta-D-Glucose; D-Xylulose 5-phosphate; D-Gluconic acid; D-Glycerate; D-Erythrose 4-phosphate; 6-Phospho-D-gluconate; D-Fructose 1,6-bisphosphate; D-Glyceraldehyde; alpha-D-Ribose 1-phosphate; 2-Phospho-D-glycerate; alpha-D-Glucose 6-phosphate; 2-Deoxy-D-ribose 1-phosphate; 2-Deoxy-D-ribose 5-phosphate; D-Ribose 1,5-bisphosphate; beta-D-Glucose 6-phosphate; D-Ribulose 1,5-bisphosphate; 6-Phospho-2-dehydro-D-gluconate; D-Glucono-1,5-lactone 6-phosphate; Deoxyribose; Sedoheptulose; 2-Amino-2-deoxy-D-gluconate; 2-Dehydro-3-deoxy-6-phospho-D-gluconate; Sedoheptulose 7-phosphate; D-arabino-Hex-3-ulose 6-phosphate; 2-Keto-D-gluconic acid; D-Glucosaminate-6-phosphate

The pathway described above: Pentose phosphate pathway - Sulfolobales archaeon HS-7
KEGG pathway sahs00030
Class: Metabolism > Carbohydrate metabolism

The pentose phosphate pathway is a process of glucose turnover that produces NADPH as reducing equivalents and pentoses as essential parts of nucleotides. There are two different phases in the pathway. One is irreversible oxidative phase in which glucose-6P is converted to ribulose-5P by oxidative decarboxylation, and NADPH is generated. The other is reversible non-oxidative phase in which phosphorylated sugars are interconverted to generate xylulose-5P, ribulose-5P, and ribose-5P. Phosphoribosyl pyrophosphate (PRPP) formed from ribose-5P is an activated compound used in the biosynthesis of histidine and purine/pyrimidine nucleotides. This pathway map also shows the Entner-Doudoroff pathway where 6-P-gluconate is dehydrated and then cleaved into pyruvate and glyceraldehyde-3P.

[Modules complete in this genome]
* Non-phosphorylative Entner-Doudoroff pathway, gluconate/galactonate => glycerate (M00309)
* PRPP biosynthesis, ribose-5P => PRPP (M00005)
* Semi-phosphorylative Entner-Doudoroff pathway, gluconate/galactonate => glycerate-3P (M00633)
* Pentose phosphate pathway, archaea, fructose-6P => ribose-5P (M00580)

[Related pathways]
* Glycolysis / Gluconeogenesis; Pentose and glucuronate interconversions; Galactose metabolism; Purine metabolism; Pyrimidine metabolism; Histidine metabolism; Glyoxylate and dicarboxylate metabolism; Vitamin B6 metabolism
